Pyrimidine salvage in Oceanotoga DSM 15011

Genome GCF_025837015.1 (Thermotogota); 9 of 11 orthologous groups present.

- Cdd, Cytidine deaminase (COG0295; EC 3.5.4.5): OF820_RS05175 (WP_264150554.1, 136 aa)
- SsnA, Cytosine deaminase (COG0402; EC 3.5.4.1): OF820_RS12615 (WP_109603721.1, 432 aa), OF820_RS13015 (WP_109603793.1, 430 aa)
- Upp, Uracil phosphoribosyltransferase (COG0035; EC 2.4.2.9): OF820_RS04430 (WP_264150474.1, 209 aa)
- PyrR, Uracil phosphoribosyltransferase (COG2065; EC 2.4.2.9): OF820_RS01270 (WP_109603496.1, 178 aa)
- Udk, Uridine kinase (COG0572; EC 2.7.1.48): OF820_RS11570 (WP_109605033.1, 553 aa), OF820_RS13395 (WP_109603861.1, 208 aa)
- DeoA, Thymidine phosphorylase (COG0213; EC 2.4.2.4): OF820_RS00175 (WP_264149974.1, 436 aa)
- NrdA, Ribonucleotide reductase alpha subunit (COG0209; EC 1.17.4.1): OF820_RS01250 (WP_264150092.1, 834 aa)
- Tdk, Thymidine kinase (COG1435; EC 2.7.1.21): OF820_RS08550 (WP_264149364.1, 197 aa)
- Udp, Uridine phosphorylase (COG2820; EC 2.4.2.3): OF820_RS05935 (WP_264150651.1, 244 aa), OF820_RS06050 (WP_264150668.1, 257 aa)
Not found in this genome: NrdB (COG0208), URH1 (COG1957)
